IMP biosynthesis via salvage pathway in Ruficoccus amylovorans

Class: Purine metabolism. Proteins placed by automatic annotation (unreviewed entries).

Sub-pathway: IMP from hypoxanthine
Step 1 of 1: hypoxanthine phosphoribosyltransferase (EC 2.4.2.8). Genes: hpt (H5P28_05355, A0A842HDS1)
  GMP + diphosphate = guanine + 5-phospho-alpha-D-ribose 1-diphosphate [RHEA:25424]
  IMP + diphosphate = hypoxanthine + 5-phospho-alpha-D-ribose 1-diphosphate [RHEA:17973]
